Naphthalene degradation - Cellulosilyticum lentocellum
KEGG pathway cle00626
Organism: Cellulosilyticum lentocellum (Prokaryotes > Bacteria > Clostridia > Cellulosilyticum)
The steps and any description are KEGG's general ones. This genome's genes are matched to them by orthology.
Class: Metabolism > Xenobiotics biodegradation and metabolism

Reactions:
1-Hydroxymethylnaphthalene => 1-Naphthaldehyde. 1-Hydroxymethylnaphthalene + NAD+ <=> 1-Naphthaldehyde + NADH + H+ (R06917, EC 1.1.1.1). Catalysed by acetaldehyde dehydrogenase / alcohol dehydrogenase: Clole_0779, Clole_3867.
(2-Naphthyl)methanol => 2-Naphthaldehyde. (2-Naphthyl)methanol + NAD+ <=> 2-Naphthaldehyde + NADH + H+ (R06927, EC 1.1.1.1). Catalysed by acetaldehyde dehydrogenase / alcohol dehydrogenase: Clole_0779, Clole_3867.
